Carbapenem biosynthesis - Clostridium kluyveri DSM 555
KEGG pathway ckl00332
Organism: Clostridium kluyveri DSM 555 (Prokaryotes > Bacteria > Clostridia > Clostridium)
Derived from the reference map by orthology, which does not show that the pathway is active here.
Class: Metabolism > Biosynthesis of other secondary metabolites

[Reactions]
L-Glutamate => L-Glutamyl 5-phosphate. ATP + L-Glutamate <=> ADP + L-Glutamyl 5-phosphate (R00239, EC 2.7.2.11). Catalysed by glutamate 5-kinase: proB2 (CKL_0924), proB1 (CKL_2736).
L-Glutamyl 5-phosphate => L-Glutamate 5-semialdehyde. L-Glutamate 5-semialdehyde + Orthophosphate + NADP+ <=> L-Glutamyl 5-phosphate + NADPH + H+ (R03313, EC 1.2.1.41). Catalysed by glutamate-5-semialdehyde dehydrogenase: proA (CKL_2735).
